A KEGG organism pathway
Organism: Francisella uliginis (Prokaryotes > Bacteria > other Gammaproteobacteria > Francisella)
Projected from a reference pathway through KEGG orthologs, so not all of it need apply to this organism.

## Reaction sequence 1
(1) L-Glutamate => gamma-L-Glutamyl-L-cysteine. ATP + L-Glutamate + L-Cysteine <=> ADP + Orthophosphate + gamma-L-Glutamyl-L-cysteine (R00894, EC 6.3.2.2). Catalysed by glutamate---cysteine ligase: F7310_01505.
(2) gamma-L-Glutamyl-L-cysteine => Glutathione. ATP + gamma-L-Glutamyl-L-cysteine + Glycine <=> ADP + Orthophosphate + Glutathione (R00497, EC 6.3.2.3). Catalysed by glutathione synthase: F7310_05195.

## Further reactions
5-Oxoproline => L-Glutamate. ATP + 5-Oxoproline + 2 H2O <=> ADP + Orthophosphate + L-Glutamate (R00251, EC 3.5.2.9). Catalysed by 5-oxoprolinase (ATP-hydrolysing) subunit B: F7310_00400.
NADPH + Glutathione disulfide => NADP+ + Glutathione. 2 Glutathione + NADP+ <=> Glutathione disulfide + NADPH + H+ (R00115, EC 1.8.1.7). Catalysed by glutathione reductase (NADPH): F7310_04885.
Glutathione => Glutathione disulfide. Hydrogen peroxide + 2 Glutathione <=> Glutathione disulfide + 2 H2O (R00274, EC 1.11.1.9). Catalysed by glutathione peroxidase: F7310_06090.
Glutathione => Cys-Gly + L-Glutamate. Glutathione + H2O <=> Cys-Gly + L-Glutamate (R00494, EC 3.4.19.13). Catalysed by gamma-glutamyltranspeptidase / glutathione hydrolase: F7310_06330.
Cys-Gly => Glycine + L-Cysteine. Cys-Gly + H2O <=> L-Cysteine + Glycine (R00899, EC 3.4.11.1, 3.4.11.2). Catalysed by leucyl aminopeptidase: F7310_05935, F7310_06955; aminopeptidase N: F7310_10255.
Glutathione + L-Amino acid => (5-L-Glutamyl)-L-amino acid + Cys-Gly. Glutathione + L-Amino acid <=> Cys-Gly + (5-L-Glutamyl)-L-amino acid (R01262, EC 2.3.2.2). Catalysed by gamma-glutamyltranspeptidase / glutathione hydrolase: F7310_06330.
R-S-Glutathione => R-S-Cysteinylglycine + L-Glutamate. R-S-Glutathione + H2O <=> R-S-Cysteinylglycine + L-Glutamate (R03916, EC 2.3.2.2). Catalysed by gamma-glutamyltranspeptidase / glutathione hydrolase: F7310_06330.
R-S-Cysteinylglycine => S-Substituted L-cysteine + Glycine. R-S-Cysteinylglycine + H2O <=> S-Substituted L-cysteine + Glycine (R04951, EC 3.4.11.1, 3.4.11.2). Catalysed by leucyl aminopeptidase: F7310_05935, F7310_06955; aminopeptidase N: F7310_10255.
NADP+ => NADPH. Isocitrate + NADP+ <=> 2-Oxoglutarate + CO2 + NADPH + H+ (R00267, EC 1.1.1.42). Catalysed by isocitrate dehydrogenase: F7310_02785.

This pathway is Glutathione metabolism - Francisella uliginis.
KEGG pathway frx00480
Class: Metabolism > Metabolism of other amino acids

## Modules complete in this genome
Glutathione biosynthesis, glutamate => glutathione (M00118)
